apigeninidin 5-O-glucoside biosynthesis

Organism: Spirodela polyrhiza
Source: SpirodelaCyc enzyme list, placed on PMN pathways by enzyme name (computationally predicted pathway/genome database)

Reactions in order:
1. (2S)-naringenin + NADPH + H+ => apiforol + NADP+ (EC 1.1.1.234; RXN-14425)
   no enzyme is linked to this step in the database
2. apiforol + 2-oxoglutarate + dioxygen => apigeninidin + succinate + CO2 + 2 H2O (EC 1.14.20.-; RXN-14426)
   no enzyme is linked to this step in the database
3. UDP-α-D-glucose + apigeninidin => apigeninidin 5-O-glucoside + UDP + H+ (EC 2.4.1.-; RXN-14427)
   enzyme: apigeninidin 5-O-glucosyltransferase, encoded by SPIPO26G0008200

Genes (1): SPIPO26G0008200

Identifier: PWY-7253
Pathway class: Anthocyanin Biosynthesis
Linked pathways: (2S)-naringenin -> luteolin biosynthesis
Expected taxonomic range: Viridiplantae
Expected taxonomic range: Viridiplantae
References: PMID 11402179, 15944692, 16832053, 12667486, 20458497

Summary (from the reference record of this pathway):
Anthocyanins can be divided in two groups, the common 3-hydroxyanthocyanins which bear a hydroxyl group at the 3-position of the C-ring and the rare 3-deoxyanthocyanidins which are lacking this hydroxyl group. 3-Deoxyanthocyanidins are found mostly in mosses and ferns and have been reported in higher plants especially in the New World angiosperm families Gesneriaceae and Bignoniaceae and some members of the Poaceae such as maize, sorghum and sugarcane. In the highly developed Gesneriaceae species the 3-deoxyanthocyanidins are mostly involved in providing orange-red to scarlet flower colors which have been discussed as attractants for bird pollinators. In addition, they are known to be induced as phytoalexins in response to pathogenic attacks in apple and sorghum [PMID 12667486]. The occurrence of the 3-deoxyanthocyanidins apigeninidin (this pathway) and luteolinidin has been reported from petals of Sinningia cardinalis and silk tissue of maize. Both 3-deoxyanthocyanidins are precursors to the corresponding 5-O-glucosides, i.e. apigeninidin 5-O-glucoside (this pathway) and luteolinidin 5-O-glucoside (see luteolinidin 5-O-glucoside biosynthesis) and the polymerized phlobaphenes in maize [PMID 11402179]. The first committed step of the pathway is the reduction of the respective flavanones forming flavan 4-ols. The structures of the flavan 4-ols have been questioned and a retrodihydrochalcone structure (2,4,4',6-tetrahydroxydihydrochalcone) proposed instead. However, further research is needed to address this question in more detail. Naringenin is the flavanone that starts the apigeninidin 5-O-glucoside biosynthesis. The flavanone 4-reductase catalyzing this reaction has been purified and characterized from Sinningia and maize. It could be demonstrated that the enzyme had a dual activity as it also accepted dihydroflavonols, hence acted as dihydroflavonol 4-reductase (DFR)/flavanone 4-reductase (FNR). The formation of 3-deoxyanthocyanins is influenced by the activity of the flavonoid 3-hydroxylase (F3H), an enzyme involved in the formation of 3-hydroxyanthocyanins, which also competes for the available flavanones. Is the F3H inhibited, e.g in prohexadione-calcium treated Malus [PMID 12667486] or naturally absent or suppressed in certain genotypes the flavanone 4-reductase directs the substrate flow towards the 3-deoxyanthocyanin biosynthesis as no flavan-3,4-diols are available for the dihydroflavonol 4-reductase to act on. The specific anthocyanidin synthase activity which converts the flavanones (here apiforol) to the 3-deoxyanthocyanidins, i.e. apigeninidin has been shown to be expressed in petals of Sinningia but has not yet been purified and characterized. The final step in the pathway is the formation of the 5-O-glucosides which is catalyzed by the 3-deoxyanthocyanin 5-Oglucosyltransferase. This enzyme has been identified and biochemically characterized in petals of Sinningia cardinalis and shown to be very specific for the 3-deoxyanthocyanidins luteolinidin and apigeninidin (this pathway) because it did not accept any other flavonoid substrates (flavonols, flavones, flavanones, 3-hydroxyanthocyanidins) [PMID 20458497]. It has been classified as an UGT88 enzyme, a phylogenetic clade which involves anthocyanidin 5,3-O-glycosyltransferase (see rose anthocyanin biosynthesis I (via cyanidin 5-O-β-D-glucoside)) [PMID 15944692] and chalcone 4'-O-glucosyltransferase (see aurone biosynthesis) [PMID 16832053].
